Protoheme biosynthesis in Zootermopsis nevadensis

Class: Porphyrin-containing compound metabolism. Proteins placed by automatic annotation (unreviewed entries).

Sub-pathway: protoheme from protoporphyrin-IX
Step 1 of 1: protoporphyrin ferrochelatase (EC 4.98.1.1). Genes: L798_05757 (A0A067RJX2)
  heme b + 2 H(+) = protoporphyrin IX + Fe(2+) [RHEA:22584]
